L-isoleucine biosynthesis in Nocardia macrotermitis

Class: Amino-acid biosynthesis. Proteins placed by automatic annotation (unreviewed entries).

Sub-pathway: 2-oxobutanoate from L-threonine
Step 1 of 1: threonine ammonia-lyase (EC 4.3.1.19). Genes: ilvA (NRB20_43530, A0A7K0D663)
  L-threonine = 2-oxobutanoate + NH4(+) [RHEA:22108]

Sub-pathway: L-isoleucine from 2-oxobutanoate
Step 1 of 4: acetolactate synthase (EC 2.2.1.6). Genes: iolD (NRB20_14970, A0A7K0CYA7), xsc_1 (NRB20_18180, A0A7K0CZ24), aruI (NRB20_19710, A0A7K0CZH6), gcl (NRB20_33670, A0A7K0D3F9), xsc_2 (NRB20_27560, A0A7K0D487), ilvH (NRB20_64410, A0A7K0DC07), ilvG (NRB20_66170, A0A7K0DCN9), ilvB1 (NRB20_64400, A0A7K0DDC3)
  2 pyruvate + H(+) = (2S)-2-acetolactate + CO2 [RHEA:25249]
Step 2 of 4: ketol-acid reductoisomerase (NADP(+)) (EC 1.1.1.86); ketol-acid reductoisomerase [NAD(P)(+)] (EC 1.1.1.383). Genes: ilvC_1 (NRB20_64420, A0A7K0DEN3)
  (2R)-2,3-dihydroxy-3-methylbutanoate + NADP(+) = (2S)-2-acetolactate + NADPH + H(+) [RHEA:22068]
  (2R,3R)-2,3-dihydroxy-3-methylpentanoate + NADP(+) = (S)-2-ethyl-2-hydroxy-3-oxobutanoate + NADPH + H(+) [RHEA:13493]
Step 3 of 4: dihydroxy-acid dehydratase (EC 4.2.1.9). Genes: ilvD (NRB20_64380, A0A7K0DC02)
  (2R,3R)-2,3-dihydroxy-3-methylpentanoate = (S)-3-methyl-2-oxopentanoate + H2O [RHEA:27694]
  (2R)-2,3-dihydroxy-3-methylbutanoate = 3-methyl-2-oxobutanoate + H2O [RHEA:24809]
Step 4 of 4: branched-chain-amino-acid transaminase (EC 2.6.1.42). Genes: ilvE (NRB20_44750, A0A7K0D6I3)
  L-isoleucine + 2-oxoglutarate = (S)-3-methyl-2-oxopentanoate + L-glutamate [RHEA:24801]
  L-leucine + 2-oxoglutarate = 4-methyl-2-oxopentanoate + L-glutamate [RHEA:18321]
  L-valine + 2-oxoglutarate = 3-methyl-2-oxobutanoate + L-glutamate [RHEA:24813]
